L-lysine degradation via saccharopine pathway in Alysiella filiformis DSM 16848

Class: Amino-acid degradation. Proteins placed by automatic annotation (unreviewed entries).

Sub-pathway: glutaryl-CoA from L-lysine
Step 6 of 6: dihydrolipoyllysine-residue succinyltransferase (EC 2.3.1.61). Genes: SAMN02746062_01550 (A0A286EE34)
  N(6)-[(R)-dihydrolipoyl]-L-lysyl-[protein] + succinyl-CoA = N(6)-[(R)-S(8)-succinyldihydrolipoyl]-L-lysyl-[protein] + CoA [RHEA:15213]
